Organism: Zea mays Oh7B
Source: MaizeGDB_E2P2_Oh7B E2P2 pathway table (computationally predicted pathway/genome database)

Steps:
1. L-methionine => methanethiol + (Z)-2-aminobutenoate + H+
   no enzyme is linked to this step in the database
2. (Z)-2-aminobutenoate => 2-iminobutanoate (spontaneous)
3. 2-iminobutanoate + H2O => 2-oxobutanoate + ammonium (EC 3.5.99.10; spontaneous)
   enzyme: 2-iminobutanoate/2-iminopropanoate deaminase, encoded by Zm00038ab330430

Genes (1): Zm00038ab330430

Pathway name: L-methionine degradation II

Identifier: PWY-701
Pathway class: L-methionine Degradation
Linked pathways: 2-oxobutanoate -> 2-oxobutanoate degradation I
Evidence in the reference record: computational

Summary (from the reference record of this pathway):
Methionine can be catabolized by three
